Organism: Aeromonas salmonicida subsp. pectinolytica 34mel. Proteins placed by automatic annotation (unreviewed entries).

Sub-pathway: D-glyceraldehyde 3-phosphate and glycerone phosphate from D-glucose
Step 2 of 4: glucose-6-phosphate isomerase (EC 5.3.1.9). Genes: pgi (Asalp_00670, T0QLU1)
  alpha-D-glucose 6-phosphate = beta-D-fructose 6-phosphate [RHEA:11816]
Step 3 of 4: 6-phosphofructokinase (EC 2.7.1.11). Genes: pfkA (Asalp_23900, T0QUB4)
  beta-D-fructose 6-phosphate + ATP = beta-D-fructose 1,6-bisphosphate + ADP + H(+) [RHEA:16109]
Step 4 of 4: fructose-bisphosphate aldolase (EC 4.1.2.13). Genes: fbaA (Asalp_06890, T0R070)
  beta-D-fructose 1,6-bisphosphate = D-glyceraldehyde 3-phosphate + dihydroxyacetone phosphate [RHEA:14729]

Sub-pathway: D-glyceraldehyde 3-phosphate from glycerone phosphate
Step 1 of 1: triose-phosphate isomerase (EC 5.3.1.1). Genes: tpiA2 (Asalp_23910, T0QME4), tpiA1 (Asalp_36640, T0R3Z0)
  D-glyceraldehyde 3-phosphate = dihydroxyacetone phosphate [RHEA:18585]

Sub-pathway: pyruvate from D-glyceraldehyde 3-phosphate
Step 2 of 5: phosphoglycerate kinase (EC 2.7.2.3). Genes: pgk (Asalp_06880, T0PLA8)
  (2R)-3-phosphoglycerate + ATP = (2R)-3-phospho-glyceroyl phosphate + ADP [RHEA:14801]
Step 3 of 5: phosphoglycerate mutase (2,3-diphosphoglycerate-dependent) (EC 5.4.2.11); phosphoglycerate mutase (2,3-diphosphoglycerate-independent) (EC 5.4.2.12). Genes: gpmI (Asalp_02110, T0PI34)
  (2R)-2-phosphoglycerate = (2R)-3-phosphoglycerate [RHEA:15901]
Step 4 of 5: phosphopyruvate hydratase (EC 4.2.1.11). Genes: eno (Asalp_07180, T0PLD2)
  (2R)-2-phosphoglycerate = phosphoenolpyruvate + H2O [RHEA:10164]
Step 5 of 5: pyruvate kinase (EC 2.7.1.40). Genes: pykA (Asalp_33830, T0PP62), pykF1 (Asalp_14330, T0PQ44), pykF2 (Asalp_20530, T0QT03)
  pyruvate + ATP = phosphoenolpyruvate + ADP + H(+) [RHEA:18157]

Pathway: glycolysis (carbohydrate degradation) in Aeromonas salmonicida subsp. pectinolytica 34mel.
